MapMan bin: RNA processing > RNA surveillance > exosome complex > associated co-factor activities > SUPERKILLER (SKI) regulation complex
Species: Asparagus officinalis
Database: MapMan bin assignment (PLAZA 5.0)
Identifier: 16.4.1.2.6
Parent bin: RNA processing > RNA surveillance > exosome complex > associated co-factor activities
Child terms with annotated genes: RNA processing > RNA surveillance > exosome complex > associated co-factor activities > SUPERKILLER (SKI) regulation complex > RNA helicase component SKI2 (1); RNA processing > RNA surveillance > exosome complex > associated co-factor activities > SUPERKILLER (SKI) regulation complex > component SKI3 (1); RNA processing > RNA surveillance > exosome complex > associated co-factor activities > SUPERKILLER (SKI) regulation complex > component SKI8/VIP3 (1); RNA processing > RNA surveillance > exosome complex > associated co-factor activities > SUPERKILLER (SKI) regulation complex > associated EXO9 interaction GTPase (SKI7) (2)

RNA processing > RNA surveillance > exosome complex > associated co-factor activities > SUPERKILLER (SKI) regulation complex > RNA helicase component SKI2 (1):
evm.TU.AsparagusV1_07.44.V1.1

RNA processing > RNA surveillance > exosome complex > associated co-factor activities > SUPERKILLER (SKI) regulation complex > component SKI3 (1):
evm.TU.AsparagusV1_02.1142.V1.1

RNA processing > RNA surveillance > exosome complex > associated co-factor activities > SUPERKILLER (SKI) regulation complex > component SKI8/VIP3 (1):
evm.TU.AsparagusV1_07.2088.V1.1

RNA processing > RNA surveillance > exosome complex > associated co-factor activities > SUPERKILLER (SKI) regulation complex > associated EXO9 interaction GTPase (SKI7) (2):
- evm.TU.AsparagusV1_09.1541.V1.1
- evm.TU.AsparagusV1_07.2229.V1.1
